# Chromatin organisation > DNA methylation > RNA-directed DNA methylation (RdDM) pathway > RNA polymerase-IV/V auxiliary factor (RDM4)

Organism: Marchantia polymorpha
Source: MapMan bin assignment (PLAZA 5.0)

Genes assigned to this bin (1):
- Mapoly0055s0007

Identifier: 12.5.1.6
Parent bin: Chromatin organisation > DNA methylation > RNA-directed DNA methylation (RdDM) pathway
